Pathway: Polyketide sugar unit biosynthesis - Sodalis praecaptivus
KEGG pathway sod00523
Organism: Sodalis praecaptivus (Prokaryotes > Bacteria > Enterobacteria > Sodalis)
Derived from the reference map by orthology, which does not show that the pathway is active here.
Class: Metabolism > Metabolism of terpenoids and polyketides

[dTDP-L-Rha biosynthesis, Glc-1P => dTDP-L-Rha (module M00793, partly present)]
1) D-Glucose 1-phosphate => dTDP-glucose. dTTP + D-Glucose 1-phosphate <=> Diphosphate + dTDP-glucose (R02328, EC 2.7.7.24). Catalysed by glucose-1-phosphate thymidylyltransferase: rffH (Sant_0294).
2) dTDP-glucose => dTDP-4-oxo-6-deoxy-D-glucose. dTDP-glucose <=> dTDP-4-oxo-6-deoxy-D-glucose + H2O (R06513, EC 4.2.1.46). Catalysed by dTDP-glucose 4,6-dehydratase: rffG (Sant_0293).
3) dTDP-4-oxo-6-deoxy-D-glucose => dTDP-4-dehydro-beta-L-rhamnose. Reaction R06514. No gene is listed for this step.
4) dTDP-4-dehydro-beta-L-rhamnose => dTDP-L-rhamnose. Reaction R02777. No gene is listed for this step.
